Organism: Zostera marina
Source: MapMan bin assignment (PLAZA 5.0)

Genes assigned to this bin (1):
- Zosma03g33190

MapMan bin: Coenzyme metabolism > coenzyme A biosynthesis > phosphopantothenoylcysteine synthetase
Identifier: 7.4.3
Parent bin: Coenzyme metabolism > coenzyme A biosynthesis
